# Calcium signaling pathway - Oncorhynchus tshawytscha (Chinook salmon) (part 2 of 2)
KEGG pathway otw04020
Organism: Oncorhynchus tshawytscha (Chinook salmon) (Eukaryotes > Animals > Fishes > other Teleostei)
Genes are placed on KEGG's reference pathway by orthology. The organism may not use every step.

Genes
* 112229044: calcium\/calmodulin-dependent protein kinase type II subunit alpha isoform X1 [K04515; EC 2.7.11.17]
* 112230774: calcium\/calmodulin-dependent protein kinase type II subunit beta isoform X1 [K04515; EC 2.7.11.17]
* camk2a (112231126): calcium\/calmodulin-dependent protein kinase type II subunit alpha isoform X4 [K04515; EC 2.7.11.17]
* 112240193: calcium\/calmodulin-dependent protein kinase type II delta 2 chain-like isoform X1 [K04515; EC 2.7.11.17]
* 112248878: calcium\/calmodulin-dependent protein kinase type II subunit beta isoform X23 [K04515; EC 2.7.11.17]
* camk2g2 (112252993): calcium\/calmodulin-dependent protein kinase type II subunit gamma isoform X1 [K04515; EC 2.7.11.17]
* 112254385: calcium\/calmodulin-dependent protein kinase type II subunit gamma isoform X1 [K04515; EC 2.7.11.17]
* 112260091: calcium\/calmodulin-dependent protein kinase type II delta 1 chain isoform X1 [K04515; EC 2.7.11.17]
* 121847918: calcium\/calmodulin-dependent protein kinase type II delta chain-like isoform X1 [K04515; EC 2.7.11.17]
* 112217708: metabotropic glutamate receptor 1-like isoform X1 [K04603]
* grm1a (112232976): metabotropic glutamate receptor 1 isoform X1 [K04603]
* 112256918: metabotropic glutamate receptor 1-like isoform X1 [K04603]
* grm1b (112261499): metabotropic glutamate receptor 1b isoform X1 [K04603]
* 112241035: metabotropic glutamate receptor 5 [K04604]
* grm5b (112267482): metabotropic glutamate receptor 5 [K04604]
* 112215817: guanine nucleotide-binding protein G(s) subunit alpha isoform X2 [K04632]
* 112222134: guanine nucleotide-binding protein G(s) subunit alpha isoform X1 [K04632]
* 112232095: guanine nucleotide-binding protein G(s) subunit alpha-like isoform X1 [K04632]
* 112260917: guanine nucleotide-binding protein G(s) subunit alpha-like [K04632]
* 112264744: guanine nucleotide-binding protein G(s) subunit alpha-like [K04632]
* 112214471: guanine nucleotide-binding protein G(q) subunit alpha-like [K04634]
* 112236359: guanine nucleotide-binding protein subunit alpha-11 isoform X1 [K04634]
* 112248262: guanine nucleotide-binding protein G(q) subunit alpha [K04634]
* 112257435: guanine nucleotide-binding protein G(q) subunit alpha [K04634]
* 112263268: guanine nucleotide-binding protein G(q) subunit alpha-like [K04634]
* 112235116: guanine nucleotide-binding protein subunit alpha-11 isoform X1 [K04635]
* 112250892: guanine nucleotide-binding protein subunit alpha-11 isoform X2 [K04635]
* 112266387: guanine nucleotide-binding protein subunit alpha-11 isoform X1 [K04635]
* 112263267: guanine nucleotide-binding protein subunit alpha-14 [K04636]
* 112236833: guanine nucleotide-binding protein subunit alpha-11 isoform X1 [K04637]
* 112230322: sphingosine kinase 1 [K04718; EC 2.7.1.91]
* 112234610: sphingosine kinase 1-like isoform X1 [K04718; EC 2.7.1.91]
* sphk2 (112234899): LOW QUALITY PROTEIN: sphingosine kinase 2 [K04718; EC 2.7.1.91]
* 112245630: sphingosine kinase 1-like [K04718; EC 2.7.1.91]
* 112258874: sphingosine kinase 1-like [K04718; EC 2.7.1.91]
* 112229993: neuronal acetylcholine receptor subunit alpha-7-like [K04809]
* 112220330: voltage-dependent N-type calcium channel subunit alpha-1B-like isoform X1 [K04849]
* 112234449: voltage-dependent N-type calcium channel subunit alpha-1B-like isoform X1 [K04849]
* 112240960: voltage-dependent L-type calcium channel subunit alpha-1C isoform X1 [K04850]
* 112215828: voltage-dependent L-type calcium channel subunit alpha-1D-like isoform X1 [K04851]
* 112222121: voltage-dependent L-type calcium channel subunit alpha-1D-like [K04851]
* 112244799: voltage-dependent L-type calcium channel subunit alpha-1D-like isoform X1 [K04851]
* 112255325: voltage-dependent L-type calcium channel subunit alpha-1D [K04851]
* 112247493: LOW QUALITY PROTEIN: voltage-dependent R-type calcium channel subunit alpha-1E-like [K04852]
* 112260280: voltage-dependent R-type calcium channel subunit alpha-1E [K04852]
* 112221526: voltage-dependent L-type calcium channel subunit alpha-1D-like [K04853]
* cacna1g (112233650): voltage-dependent calcium channel T type alpha-1G [K04854]
* 121845138: LOW QUALITY PROTEIN: voltage-dependent T-type calcium channel subunit alpha-1H-like [K04855]
* cacna1ia (112237187): voltage-dependent calcium channel T type alpha-1I [K04856]
* 112221688: dihydropyridine-sensitive L-type skeletal muscle calcium channel subunit alpha-1-like isoform X1 [K04857]
* 112220132: inositol 1,4,5-trisphosphate receptor type 1-like isoform X1 [K04958]
* itpr1b (112254359): inositol 1,4,5-trisphosphate receptor type 1 isoform X1 [K04958]
* 112255286: inositol 1,4,5-trisphosphate receptor type 1-like isoform X1 [K04958]
* 112262812: inositol 1,4,5-trisphosphate receptor type 1 isoform X1 [K04958]
* 112218717: inositol 1,4,5-trisphosphate receptor type 2 isoform X1 [K04959]
* 112232084: inositol 1,4,5-trisphosphate receptor type 2 isoform X1 [K04959]
* 112221364: inositol 1,4,5-trisphosphate receptor type 3-like isoform X1 [K04960]
* 112232649: inositol 1,4,5-trisphosphate receptor type 3 [K04960]
* 112218996: ryanodine receptor 1-like [K04961]
* 112228881: ryanodine receptor 1 isoform X1 [K04961]
* 112230654: ryanodine receptor 1-like [K04961]
* 112253542: ryanodine receptor 2 [K04962]
* 112258817: mucolipin-1-like isoform X1 [K04992]
* mcoln2 (112217420): mucolipin 2 [K04993]
* mcoln3a (112226760): mucolipin 3 [K04994]
* mcoln3b (112246489): mucolipin 3 [K04994]
* erbb2 (112223875): receptor tyrosine-protein kinase erbB-2 [K05083; EC 2.7.10.1]
* 112217489: receptor tyrosine-protein kinase erbB-3 isoform X1 [K05084; EC 2.7.10.1]
* 112221510: receptor tyrosine-protein kinase erbB-3-like isoform X1 [K05084; EC 2.7.10.1]
* 112247353: receptor tyrosine-protein kinase erbB-3-like [K05084; EC 2.7.10.1]
* 112254613: receptor tyrosine-protein kinase erbB-3 isoform X1 [K05084; EC 2.7.10.1]
* 112224855: receptor tyrosine-protein kinase erbB-4-like [K05085; EC 2.7.10.1]
* 112238881: receptor tyrosine-protein kinase erbB-4-like [K05085; EC 2.7.10.1]
* si:ch73-383l1.1 (112240957): LOW QUALITY PROTEIN: receptor tyrosine-protein kinase erbB-4 [K05085; EC 2.7.10.1]
* 112220770: platelet-derived growth factor receptor beta isoform X1 [K05089; EC 2.7.10.1]
* 112229041: platelet-derived growth factor receptor beta isoform X1 [K05089; EC 2.7.10.1]
* 112256098: platelet-derived growth factor receptor beta isoform X1 [K05089; EC 2.7.10.1]
* 112223890: fibroblast growth factor receptor 2 isoform X1 [K05093; EC 2.7.10.1]
* 112250289: fibroblast growth factor receptor 2-like isoform X2 [K05093; EC 2.7.10.1]
* 112252740: fibroblast growth factor receptor 2 isoform X1 [K05093; EC 2.7.10.1]
* 112259332: fibroblast growth factor receptor homolog 1 [K05093; EC 2.7.10.1]
* fgfr3 (112241224): fibroblast growth factor receptor 3 isoform X1 [K05094; EC 2.7.10.1]
* 112228540: fibroblast growth factor receptor 4 [K05095; EC 2.7.10.1]
* fgfr4 (112257908): fibroblast growth factor receptor 4 [K05095; EC 2.7.10.1]
* 112216488: LOW QUALITY PROTEIN: vascular endothelial growth factor receptor 1-like [K05096; EC 2.7.10.1]
* 112220893: vascular endothelial growth factor receptor kdr-like [K05096; EC 2.7.10.1]
* 112227702: vascular endothelial growth factor receptor 1-like isoform X1 [K05096; EC 2.7.10.1]
* 112256198: vascular endothelial growth factor receptor kdr-like [K05096; EC 2.7.10.1]
* 112238407: vascular endothelial growth factor receptor 3-like [K05097; EC 2.7.10.1]
* kdr (112249135): vascular endothelial growth factor receptor 2 isoform X1 [K05098; EC 2.7.10.1]
* met (112219023): hepatocyte growth factor receptor isoform X1 [K05099; EC 2.7.10.1]
* 112252650: hepatocyte growth factor receptor [K05099; EC 2.7.10.1]
* mst1rb (112220073): macrophage-stimulating protein receptor [K05100; EC 2.7.10.1]
* 112247053: macrophage-stimulating protein receptor-like isoform X1 [K05100; EC 2.7.10.1]
* 112254229: macrophage-stimulating protein receptor-like [K05100; EC 2.7.10.1]
* 112254363: macrophage-stimulating protein receptor isoform X1 [K05100; EC 2.7.10.1]
* ntrk3a (112219222): NT-3 growth factor receptor isoform X1 [K05101; EC 2.7.10.1]
* 112252252: NT-3 growth factor receptor isoform X2 [K05101; EC 2.7.10.1]
* 112252648: proto-oncogene tyrosine-protein kinase receptor Ret-like isoform X2 [K05126; EC 2.7.10.1]
* ret (112252802): proto-oncogene tyrosine-protein kinase receptor Ret isoform X1 [K05126; EC 2.7.10.1]
* grin1a (112219354): glutamate receptor ionotropic, NMDA 1 [K05208]
* 112233464: glutamate receptor ionotropic, NMDA 1 [K05208]
* grin1b (112248914): glutamate receptor ionotropic, NMDA 1 [K05208]
* 121844576: glutamate receptor ionotropic, NMDA 2A [K05209]
* 112222182: glutamate receptor ionotropic, NMDA 2B [K05210]
* grin2bb (112240543): glutamate receptor ionotropic, NMDA 2B [K05210]
* 112235020: glutamate receptor ionotropic, NMDA 2C-like isoform X1 [K05211]
* 112229855: glutamate receptor ionotropic, NMDA 2D-like [K05212]
* 112266030: glutamate receptor ionotropic, NMDA 2D-like [K05212]
* grin3a (112259474): glutamate receptor ionotropic, NMDA 3A [K05213]
* 121838685: glutamate receptor ionotropic, NMDA 3A [K05213]
* 112237591: glutamate receptor ionotropic, NMDA 3B-like [K05214]
* 112249662: P2X purinoceptor 2 [K05216]
* p2rx2 (112263294): P2X purinoceptor 2 [K05216]
* p2rx3a (112220526): P2X purinoceptor 3a [K05217]
* p2rx4a (112220063): P2X purinoceptor 4 [K05218]
* 112263060: P2X purinoceptor 4 [K05218]
* 112257864: P2X purinoceptor 5 [K05219]
* 112248347: P2X purinoceptor 4-like [K05220]
* p2rx7 (112263059): P2X purinoceptor 4 isoform X1 [K05220]
* vegfab (112217670): vascular endothelial growth factor Ab isoform X1 [K05448]
* vegfba (112221165): vascular endothelial growth factor A [K05448]
* 112223181: vascular endothelial growth factor A [K05448]
* 112234081: vascular endothelial growth factor A [K05448]
* 112250395: vascular endothelial growth factor A [K05448]
* 112255929: vascular endothelial growth factor A [K05448]
* 112229039: vascular endothelial growth factor C/D [K05449]
* 112231122: vascular endothelial growth factor C/D [K05449]
* 112234531: vascular endothelial growth factor C/D [K05449]
* 112241873: vascular endothelial growth factor C/D [K05449]
* 112246255: vascular endothelial growth factor C/D [K05449]
* 112248091: vascular endothelial growth factor C/D [K05449]
* 112221054: platelet derived growth factor C/D [K05450]
* pdgfd (112236859): platelet-derived growth factor D [K05450]
* 112247795: platelet derived growth factor C/D [K05450]
* pdgfc (112256335): platelet-derived growth factor C [K05450]
* hgfa (112214996): hepatocyte growth factor a [K05460]
* 112219242: hepatocyte growth factor [K05460]
* 112245248: hepatocyte growth factor [K05460]
* 112252064: D(1)-like dopamine receptor [K05840]
* 112253438: LOW QUALITY PROTEIN: D(1C) dopamine receptor-like [K05840]
* slc8a2a (112228418): sodium/calcium exchanger 2a isoform X1 [K05849]
* 112228808: sodium/calcium exchanger 1-like [K05849]
* 112230454: sodium/calcium exchanger 1 isoform X1 [K05849]
* 112231337: sodium/calcium exchanger 1 [K05849]
* slc8a3 (112239129): sodium/calcium exchanger 3 [K05849]
* 112239860: sodium/calcium exchanger 3 [K05849]
* 112241344: sodium/calcium exchanger 3-like isoform X1 [K05849]
* slc8a1b (112253157): sodium/calcium exchanger 1 isoform X1 [K05849]
* 112255898: sodium/calcium exchanger 1 isoform X1 [K05849]
* 112265287: sodium/calcium exchanger 2 [K05849]
* slc8a1a (112265943): sodium/calcium exchanger 1a isoform X1 [K05849]
* slc8a2b (112266873): sodium/calcium exchanger 2b [K05849]
* 112217841: plasma membrane calcium-transporting ATPase 1-like [K05850; EC 7.2.2.10]
* 112218228: plasma membrane calcium-transporting ATPase 1-like [K05850; EC 7.2.2.10]
* 112221360: plasma membrane calcium-transporting ATPase 3 [K05850; EC 7.2.2.10]
* 112222041: plasma membrane calcium-transporting ATPase 3 isoform X1 [K05850; EC 7.2.2.10]
* 112232591: plasma membrane calcium-transporting ATPase 3 isoform X1 [K05850; EC 7.2.2.10]
* atp2b2 (112238159): plasma membrane calcium-transporting ATPase 2 isoform X1 [K05850; EC 7.2.2.10]
* 112244844: plasma membrane calcium-transporting ATPase 1 isoform X1 [K05850; EC 7.2.2.10]
* atp2b1a (112248146): plasma membrane calcium-transporting ATPase 1a isoform X1 [K05850; EC 7.2.2.10]
* 112254856: plasma membrane calcium-transporting ATPase 1 isoform X1 [K05850; EC 7.2.2.10]
* 121847590: plasma membrane calcium-transporting ATPase 2-like isoform X1 [K05850; EC 7.2.2.10]
* pln1 (112217586): phospholamban [K05852]
* 112250148: phospholamban [K05852]
* 112216777: sarcoplasmic/endoplasmic reticulum calcium ATPase 1-like isoform X1 [K05853; EC 7.2.2.10]
* 112220368: sarcoplasmic/endoplasmic reticulum calcium ATPase 2 isoform X1 [K05853; EC 7.2.2.10]
* atp2a1l (112223858): ATPase sarcoplasmic/endoplasmic reticulum Ca2+ transporting 1, like isoform X1 [K05853; EC 7.2.2.10]
* 112230928: sarcoplasmic/endoplasmic reticulum calcium ATPase 2 [K05853; EC 7.2.2.10]
* si:dkey-28b4.8 (112231823): sarcoplasmic/endoplasmic reticulum calcium ATPase 2 [K05853; EC 7.2.2.10]
* 112248355: sarcoplasmic/endoplasmic reticulum calcium ATPase 2 isoform X1 [K05853; EC 7.2.2.10]
* 112251457: sarcoplasmic/endoplasmic reticulum calcium ATPase 1 [K05853; EC 7.2.2.10]
* 112251644: sarcoplasmic/endoplasmic reticulum calcium ATPase 1-like [K05853; EC 7.2.2.10]
* atp2a3 (112258329): sarcoplasmic/endoplasmic reticulum calcium ATPase 1 isoform X1 [K05853; EC 7.2.2.10]
* 112261377: sarcoplasmic/endoplasmic reticulum calcium ATPase 2 [K05853; EC 7.2.2.10]
* 112263049: sarcoplasmic/endoplasmic reticulum calcium ATPase 2 isoform X1 [K05853; EC 7.2.2.10]
* plcd3b (112223817): 1-phosphatidylinositol 4,5-bisphosphate phosphodiesterase delta-3-A [K05857; EC 3.1.4.11]
* plcd4b (112225128): 1-phosphatidylinositol 4,5-bisphosphate phosphodiesterase delta-4 isoform X1 [K05857; EC 3.1.4.11]
* 112227605: 1-phosphatidylinositol 4,5-bisphosphate phosphodiesterase delta-1 isoform X1 [K05857; EC 3.1.4.11]
* 112235269: 1-phosphatidylinositol 4,5-bisphosphate phosphodiesterase delta-4 [K05857; EC 3.1.4.11]
* 112235892: 1-phosphatidylinositol 4,5-bisphosphate phosphodiesterase delta-1 isoform X1 [K05857; EC 3.1.4.11]
* plcd4a (112253893): 1-phosphatidylinositol 4,5-bisphosphate phosphodiesterase delta-4 isoform X1 [K05857; EC 3.1.4.11]
* 112258602: 1-phosphatidylinositol 4,5-bisphosphate phosphodiesterase delta-3-A-like [K05857; EC 3.1.4.11]
* 112258636: 1-phosphatidylinositol 4,5-bisphosphate phosphodiesterase delta-3-A-like [K05857; EC 3.1.4.11]
* 112259672: 1-phosphatidylinositol 4,5-bisphosphate phosphodiesterase delta-1 isoform X1 [K05857; EC 3.1.4.11]
* 112214487: 1-phosphatidylinositol 4,5-bisphosphate phosphodiesterase beta-3 isoform X1 [K05858; EC 3.1.4.11]
* 112217984: 1-phosphatidylinositol 4,5-bisphosphate phosphodiesterase beta-4-like isoform X1 [K05858; EC 3.1.4.11]
* 112241085: 1-phosphatidylinositol 4,5-bisphosphate phosphodiesterase beta-1 isoform X1 [K05858; EC 3.1.4.11]
* 112246821: 1-phosphatidylinositol 4,5-bisphosphate phosphodiesterase beta-1-like isoform X1 [K05858; EC 3.1.4.11]
* 112251519: 1-phosphatidylinositol 4,5-bisphosphate phosphodiesterase beta-4 isoform X1 [K05858; EC 3.1.4.11]
* 112251520: 1-phosphatidylinositol 4,5-bisphosphate phosphodiesterase beta-1-like isoform X1 [K05858; EC 3.1.4.11]
* 112255750: 1-phosphatidylinositol 4,5-bisphosphate phosphodiesterase beta-2 [K05858; EC 3.1.4.11]
* 112262454: 1-phosphatidylinositol 4,5-bisphosphate phosphodiesterase beta-1 isoform X1 [K05858; EC 3.1.4.11]
* plcg2 (112252303): 1-phosphatidylinositol 4,5-bisphosphate phosphodiesterase gamma-2 [K05859; EC 3.1.4.11]
* 112223466: 1-phosphatidylinositol 4,5-bisphosphate phosphodiesterase epsilon-1 isoform X1 [K05860; EC 3.1.4.11]
* 112224760: 1-phosphatidylinositol 4,5-bisphosphate phosphodiesterase epsilon-1-like [K05860; EC 3.1.4.11]
* 112247188: 1-phosphatidylinositol 4,5-bisphosphate phosphodiesterase epsilon-1 isoform X1 [K05860; EC 3.1.4.11]
* 112256030: 1-phosphatidylinositol 4,5-bisphosphate phosphodiesterase epsilon-1 isoform X1 [K05860; EC 3.1.4.11]
* 112220510: 1-phosphatidylinositol 4,5-bisphosphate phosphodiesterase zeta-1-like [K05861; EC 3.1.4.11]
* 112228201: voltage-dependent anion-selective channel protein 1 [K05862]
* 112258095: voltage-dependent anion-selective channel protein 1-like isoform X1 [K05862]
* slc25a5 (112220897): ADP/ATP translocase 2 [K05863]
* 112228151: ADP/ATP translocase 2-like [K05863]
* si:dkey-251i10.1 (112231200): ADP/ATP translocase 2 [K05863]
* slc25a4 (112231671): ADP/ATP translocase 1 [K05863]
* 112256202: ADP/ATP translocase 2 [K05863]
* 112261444: ADP/ATP translocase 2-like [K05863]
* tnnc1a (112215769): troponin C type 1a (slow) isoform X1 [K05865]
* 112222048: troponin C, slow skeletal and cardiac muscles [K05865]
* 112222209: troponin C, slow skeletal and cardiac muscles [K05865]
* camk4 (112214468): calcium\/calmodulin-dependent protein kinase type IV [K05869; EC 2.7.11.17]
* 112235408: calcium\/calmodulin-dependent protein kinase type IV [K05869; EC 2.7.11.17]
* 112250683: calcium\/calmodulin-dependent protein kinase type IV [K05869; EC 2.7.11.17]
* 112257434: calcium\/calmodulin-dependent protein kinase type IV isoform X1 [K05869; EC 2.7.11.17]
* 112235635: protein-tyrosine kinase 2-beta-like isoform X1 [K05871; EC 2.7.10.2]
* 112236672: protein-tyrosine kinase 2-beta [K05871; EC 2.7.10.2]
* 112262237: protein-tyrosine kinase 2-beta-like isoform X1 [K05871; EC 2.7.10.2]
* 112223349: calcineurin subunit B type 1-like isoform X1 [K06268]
* 112224708: calcineurin subunit B type 1 [K06268]
* 112230382: calcineurin subunit B type 1 [K06268]
* 112265382: calcineurin subunit B type 1 isoform X1 [K06268]
* 112232221: phosphorylase kinase alpha/beta subunit [K07190]
* phka1a (112235102): phosphorylase kinase alpha/beta subunit [K07190]
* phka2 (112240573): phosphorylase kinase alpha/beta subunit [K07190]
* 112249084: phosphorylase kinase alpha/beta subunit [K07190]
* 112226841: adenylate cyclase type 1-like isoform X1 [K08041; EC 4.6.1.1]
* 112251320: adenylate cyclase type 1-like [K08041; EC 4.6.1.1]
* 112260578: adenylate cyclase type 1-like isoform X1 [K08041; EC 4.6.1.1]
* adcy2b (112229303): adenylate cyclase type 2 isoform X1 [K08042; EC 4.6.1.1]
* 112265839: LOW QUALITY PROTEIN: adenylate cyclase type 2-like [K08042; EC 4.6.1.1]
* 112217669: adenylate cyclase type 3-like isoform X2 [K08043; EC 4.6.1.1]
* 112223172: adenylate cyclase type 3-like isoform X1 [K08043; EC 4.6.1.1]
* 112234013: adenylate cyclase type 3-like isoform X1 [K08043; EC 4.6.1.1]
* 112215078: adenylate cyclase type 4-like [K08044; EC 4.6.1.1]
* 112249333: adenylate cyclase type 2 isoform X1 [K08047; EC 4.6.1.1]
* 112249354: adenylate cyclase type 2-like isoform X1 [K08047; EC 4.6.1.1]
* adcy8 (112250071): adenylate cyclase type 8 isoform X1 [K08048; EC 4.6.1.1]
* si:ch211-132f19.7 (112255820): adenylate cyclase type 8 [K08048; EC 4.6.1.1]
* adcy9a (112238377): adenylate cyclase type 9 [K08049; EC 4.6.1.1]
* 112240731: adenylate cyclase type 9 [K08049; EC 4.6.1.1]
* camk1da (112214263): calcium\/calmodulin-dependent protein kinase type 1D [K08794; EC 2.7.11.17]
* camk1a (112214882): calcium\/calmodulin-dependent protein kinase type 1 [K08794; EC 2.7.11.17]
* 112216931: calcium\/calmodulin-dependent protein kinase type 1D [K08794; EC 2.7.11.17]
* 112218942: calcium\/calmodulin-dependent protein kinase type 1 isoform X1 [K08794; EC 2.7.11.17]
* 112219038: calcium\/calmodulin-dependent protein kinase type 1D-like [K08794; EC 2.7.11.17]
* camk1gb (112221778): calcium\/calmodulin-dependent protein kinase IGb isoform X1 [K08794; EC 2.7.11.17]
* 112244848: calcium\/calmodulin-dependent protein kinase type 1D-like isoform X1 [K08794; EC 2.7.11.17]
* 112252710: calcium\/calmodulin-dependent protein kinase type 1D isoform X1 [K08794; EC 2.7.11.17]
* camk1b (112254446): calcium\/calmodulin-dependent protein kinase type 1 [K08794; EC 2.7.11.17]
* 112254883: calcium\/calmodulin-dependent protein kinase type 1D [K08794; EC 2.7.11.17]
* ppifb (112223334): peptidyl-prolyl cis-trans isomerase F, mitochondrial [K09565; EC 5.2.1.8]
* 112224718: peptidyl-prolyl cis-trans isomerase A [K09565; EC 5.2.1.8]
* ppifa (112237281): peptidylprolyl isomerase Fa isoform X1 [K09565; EC 5.2.1.8]
* 112255846: T-cell receptor beta chain V region [K10785]
* 112216006: troponin C, skeletal muscle [K12042]
* 112222368: troponin C, skeletal muscle [K12042]
* 112222370: troponin C, skeletal muscle [K12042]
* nos1 (112248861): nitric oxide synthase, brain isoform X1 [K13240; EC 1.14.13.39]
* 112262564: LOW QUALITY PROTEIN: nitric oxide synthase, brain-like [K13240; EC 1.14.13.39]
* 112266155: nitric oxide synthase, inducible-like [K13241; EC 1.14.13.39]
* 112267222: nitric oxide synthase, inducible isoform X1 [K13241; EC 1.14.13.39]
* pde1ca (112216518): calcium\/calmodulin-dependent 3',5'-cyclic nucleotide phosphodiesterase 1A isoform X1 [K13755; EC 3.1.4.17]
* 112224849: calcium\/calmodulin-dependent 3',5'-cyclic nucleotide phosphodiesterase 1A isoform X1 [K13755; EC 3.1.4.17]
* 112236944: calcium\/calmodulin-dependent 3',5'-cyclic nucleotide phosphodiesterase 1B [K13755; EC 3.1.4.17]
* 112239243: calcium\/calmodulin-dependent 3',5'-cyclic nucleotide phosphodiesterase 1A-like isoform X1 [K13755; EC 3.1.4.17]
* 112255077: calcium\/calmodulin-dependent 3',5'-cyclic nucleotide phosphodiesterase 1B [K13755; EC 3.1.4.17]
* 121841189: calcium\/calmodulin-dependent 3',5'-cyclic nucleotide phosphodiesterase 1C-like [K13755; EC 3.1.4.17]
* 112249040: two pore calcium channel protein 2 [K14077]
* tpcn2 (112263569): two pore calcium channel protein 2 [K14077]
* 112224693: voltage-dependent anion-selective channel protein 2 [K15040]
* 112253177: voltage-dependent anion-selective channel protein 2 [K15040]
* vdac2 (112256114): voltage-dependent anion-selective channel protein 2 [K15040]
* 112258062: voltage-dependent anion-selective channel protein 2 [K15040]
* 112219591: voltage-dependent anion-selective channel protein 2 isoform X1 [K15041]
* 112248606: voltage-dependent anion-selective channel protein 2 isoform X1 [K15041]
* 112257487: voltage-dependent anion-selective channel protein 2 isoform X1 [K15041]
* 112262761: voltage-dependent anion-selective channel protein 2 isoform X1 [K15041]
* 112218306: LOW QUALITY PROTEIN: transcription factor EB [K15590]
* tfeb (112254511): LOW QUALITY PROTEIN: transcription factor EB [K15590]
* orai1b (112219445): calcium release-activated calcium channel protein 1 [K16056]
* 112248373: calcium release-activated calcium channel protein 1 [K16056]
* 112257586: calcium release-activated calcium channel protein 1 isoform X1 [K16056]
* 112263013: calcium release-activated calcium channel protein 1 [K16056]
* 112228514: protein orai-2 isoform X1 [K16057]
* 112257930: protein orai-2 [K16057]
* 112216736: stromal interaction molecule 1 isoform X1 [K16059]
* stim1a (112265696): stromal interaction molecule 1a isoform X1 [K16059]
* 112267280: stromal interaction molecule 1-like [K16059]
* 112248549: two pore calcium channel protein 1 [K16896]
* tpcn1 (112262817): two pore calcium channel protein 1 [K16896]
* 112216305: nuclear factor of activated T-cells, cytoplasmic 2 isoform X1 [K17332]
* 112221783: nuclear factor of activated T-cells, cytoplasmic 2 isoform X3 [K17332]
* 112222616: nuclear factor of activated T-cells, cytoplasmic 2-like [K17332]
* 112255046: nuclear factor of activated T-cells, cytoplasmic 2 isoform X1 [K17332]
* nfatc3b (112218821): nuclear factor of activated T-cells, cytoplasmic 3 [K17333]
* 112237386: nuclear factor of activated T-cells, cytoplasmic 3 isoform X1 [K17333]
* 112252629: nuclear factor of activated T-cells, cytoplasmic 3 [K17333]
* 112227350: LOW QUALITY PROTEIN: nuclear factor of activated T-cells, cytoplasmic 4 [K17334]
* nfatc4 (112260738): nuclear factor of activated T-cells, cytoplasmic 4 [K17334]
* 112240982: platelet-derived growth factor subunit B [K17386]
* stim2b (112237194): stromal interaction molecule 2 isoform X1 [K18196]
* 112221240: putative fibroblast growth factor 1 [K18496]
* 112228298: putative fibroblast growth factor 1 [K18496]
* 112244661: fibroblast growth factor 2 [K18497]
* fgf2 (112256299): fibroblast growth factor 2 [K18497]
* 121844131: LOW QUALITY PROTEIN: protein kinase C beta type-like [K19662; EC 2.7.11.13]
* 121845244: protein kinase C beta type-like [K19662; EC 2.7.11.13]
* 112239941: protein kinase C alpha type-like [K19663; EC 2.7.11.13]
* 112240612: protein kinase C alpha type-like [K19663; EC 2.7.11.13]
* 112243879: calcium uniporter protein, mitochondrial [K20858]
* mcu (121840053): calcium uniporter protein, mitochondrial isoform X1 [K20858]
* 112214223: fibroblast growth factor 23 [K22428]
* 112216985: fibroblast growth factor 23-like [K22428]
* 112218784: fibroblast growth factor 23 [K22428]
* 112252584: fibroblast growth factor 23 [K22428]
* fgf21 (112223261): fibroblast growth factor 21 [K22429]
* fgf19 (112249036): fibroblast growth factor 19 [K22603]
* 112225447: calsequestrin-2 [K23445]
* 112240932: calsequestrin-2 [K23445]
* 112253694: calsequestrin-2-like [K23445]
* 112266427: calsequestrin-2 [K23445]
* trdn (112217576): triadin isoform X1 [K23449]
* 112250130: nucleolar protein dao-5 isoform X20 [K23449]
* 112233955: calsequestrin-1-like isoform X1 [K23468]
